L484_014588 targets
Morus notabilis, PlantRegMap

Method: promoter motif matches that lie in conserved elements or pass the FunTFBS conservation filter

Targets with a functional binding site (FunTFBS) (11):
hypothetical, L484_000908, L484_006803, L484_006847, L484_008491, L484_009154, L484_011679, L484_013189, L484_019673, L484_019728, L484_023416

Targets with a motif in a conserved element (22):
L484_000766, L484_000839, L484_001282, L484_003087, L484_004186, L484_005493, L484_006721, L484_007334, L484_009605, L484_009778, L484_009779, L484_009946, L484_013809, L484_015410, L484_015533, L484_016133, L484_017032, L484_018384, L484_019017, L484_019671, L484_022820, TMV
